# Cell cycle organisation > germline development > gamete fusion > gamete fusion factor (DMP8-9)

Organism: Glycine max
Source: MapMan bin assignment (PLAZA 5.0)

Genes assigned to this bin (2):
- LOC100802901 (protein DMP9)
- LOC100806096 (protein DMP9)

Identifier: 13.7.2.2
Parent bin: Cell cycle organisation > germline development > gamete fusion
